Organism: Phaseolus vulgaris. Proteins placed by automatic annotation (unreviewed entries).

Sub-pathway: GMP from XMP (L-Gln route)
Step 1 of 1: GMP synthase (glutamine-hydrolyzing) (EC 6.3.5.2). Genes: PHAVU_002G290100g (V7CS16)
  XMP + L-glutamine + ATP + H2O = GMP + L-glutamate + AMP + diphosphate + 2 H(+) [RHEA:11680]

Pathway: GMP biosynthesis (purine metabolism) in Phaseolus vulgaris.
